Glycerol degradation via glycerol kinase pathway in Wolfiporia cocos MD-104 SS10

Class: Polyol metabolism. Proteins placed by automatic annotation (unreviewed entries).

Other members. Genes: WOLCODRAFT_77095 (A0A2H3JPI1)
